Phosphatidylcholine biosynthesis in Anopheles sinensis

Class: Phospholipid metabolism. Proteins placed by automatic annotation (unreviewed entries).

Other members. Genes: ASIC014837 (A0A084W9C4)
